A KEGG organism pathway
Organism: Aliarcobacter thereius (Prokaryotes > Bacteria > Campylobacterota > Aliarcobacter)
Genes are placed on KEGG's reference pathway by orthology. The organism may not use every step.

Reaction sequence 1 (genes listed for only part of it)
1) Oxaloacetate + Propanoyl-CoA <=> 2-Methylcitrate. 2-Methylcitrate + CoA <=> Propanoyl-CoA + Oxaloacetate + H2O (R00931, EC 2.3.3.5). Catalysed by 2-methylcitrate synthase: prpC (ATH_1735).
2) 2-Methylcitrate => 2-Methyl-trans-aconitate. 2-Methylcitrate <=> 2-Methyl-trans-aconitate + H2O (R11263, EC 4.2.1.117). Catalysed by 2-methylcitrate dehydratase (2-methyl-trans-aconitate forming): acnD (ATH_1736).
3) 2-Methyl-trans-aconitate <=> (Z)-But-2-ene-1,2,3-tricarboxylate (R11264, EC 5.3.3.-). Catalysed by 2-methylaconitate isomerase: prpF (ATH_1737).
4) (Z)-But-2-ene-1,2,3-tricarboxylate <=> (2S,3R)-3-Hydroxybutane-1,2,3-tricarboxylate. (2S,3R)-3-Hydroxybutane-1,2,3-tricarboxylate <=> (Z)-But-2-ene-1,2,3-tricarboxylate + H2O (R04425, EC 4.2.1.99). Catalysed by aconitate hydratase 2 / 2-methylisocitrate dehydratase: acnB (ATH_1054).
5) (2S,3R)-3-Hydroxybutane-1,2,3-tricarboxylate <=> Succinate. (2S,3R)-3-Hydroxybutane-1,2,3-tricarboxylate <=> Pyruvate + Succinate (R00409, EC 4.1.3.30). Catalysed by methylisocitrate lyase: prpB (ATH_1734).
6) Succinate => Fumarate. Reaction R02164. No gene is listed for this step.
7) Fumarate => (S)-Malate. (S)-Malate <=> Fumarate + H2O (R01082, EC 4.2.1.2). Catalysed by fumarate hydratase, class I: fumA (ATH_0461).
8) (S)-Malate => Oxaloacetate. (S)-Malate + NAD+ <=> Oxaloacetate + NADH + H+ (R00342, EC 1.1.1.37). Catalysed by malate dehydrogenase: mdh (ATH_1089). Alternatively: (S)-Malate + Quinone <=> Oxaloacetate + Hydroquinone (R00361, EC 1.1.5.4). Catalysed by malate dehydrogenase (quinone): mqo (ATH_0409).

Further reactions
Propanoyl-CoA <=> Propionyladenylate. Propionyladenylate + CoA <=> AMP + Propanoyl-CoA (R00926, EC 6.2.1.1). Catalysed by acetyl-CoA synthetase: ATH_0464.
Propionyladenylate <=> Propanoate. ATP + Propanoate <=> Diphosphate + Propionyladenylate (R01354, EC 6.2.1.1). Catalysed by acetyl-CoA synthetase: ATH_0464.
Propanoyl phosphate <=> Propanoyl-CoA. Propanoyl-CoA + Orthophosphate <=> Propanoyl phosphate + CoA (R00921, EC 2.3.1.8). Catalysed by phosphate acetyltransferase: pta (ATH_0387).
Enzyme N6-(dihydrolipoyl)lysine => Enzyme N6-(lipoyl)lysine. Enzyme N6-(dihydrolipoyl)lysine + NAD+ <=> Enzyme N6-(lipoyl)lysine + NADH + H+ (R07618, EC 1.8.1.4). Catalysed by dihydrolipoyl dehydrogenase: lpdA (ATH_0695).
Propanoate <=> Propanoyl phosphate. ATP + Propanoate <=> ADP + Propanoyl phosphate (R01353, EC 2.7.2.1). Catalysed by acetate kinase: ackA1 (ATH_0386), ackA2 (ATH_0388).
Propenoyl-CoA => Propanoyl-CoA. Propanoyl-CoA + NADP+ <=> Propenoyl-CoA + NADPH + H+ (R00919, EC 1.3.1.-). Catalysed by acrylyl-CoA reductase (NADPH): ATH_0031.
Acetyl-CoA => Malonyl-CoA. ATP + Acetyl-CoA + HCO3- <=> ADP + Orthophosphate + Malonyl-CoA (R00742, EC 6.4.1.2). Catalysed by acetyl-CoA carboxylase, biotin carboxylase subunit: accC (ATH_0037); acetyl-CoA carboxylase carboxyl transferase subunit alpha: accA (ATH_0280); acetyl-CoA carboxylase carboxyl transferase subunit beta: accD (ATH_0431); acetyl-CoA carboxylase biotin carboxyl carrier protein: accB (ATH_0036).

The pathway described above: Propanoate metabolism - Aliarcobacter thereius
KEGG pathway athr00640
Class: Metabolism > Carbohydrate metabolism
